Ethanolamine degradation in Rhodococcus coprophilus

Class: Amine and polyamine degradation. Proteins placed by automatic annotation (unreviewed entries).

Member: ethanolamine ammonia-lyase (EC 4.3.1.7). Genes: eutB (NCTC10994_00787, A0A2X4U1W2), eutC (NCTC10994_00788, A0A2X4U8L4)
  ethanolamine = acetaldehyde + NH4(+) [RHEA:15313]
